Organism: Punica granatum
Source: MapMan bin assignment (PLAZA 5.0)

Amino acid transporter (7):
PGR119G1139, PGR119G1250, PGR102G1860, PGR042G0767, PGR031G1908, PGR142G3756, PGR102G1205

Cationic amino acid transporter (9):
PGR044G0869 PGR031G1059 PGR004G2069 PGR004G0219 PGR031G0905 PGR031G0537 PGR031G2757 PGR042G0972 PGR083G1647

Gamma-aminobutyric acid transporter (4):
PGR102G1082, PGR102G3281, PGR102G0807, PGR042G2879

MapMan bin: Solute transport > carrier-mediated transport > APC superfamily > APC family
Identifier: 24.2.3.5
Parent bin: Solute transport > carrier-mediated transport > APC superfamily
Child terms with annotated genes: Solute transport > carrier-mediated transport > APC superfamily > APC family > amino acid transporter (LAT) (7); Solute transport > carrier-mediated transport > APC superfamily > APC family > cationic amino acid transporter (CAT) (9); Solute transport > carrier-mediated transport > APC superfamily > APC family > gamma-aminobutyric acid transporter (GABP) (4)
